Organism: Natranaeroarchaeum sulfidigenes AArc-S, genome GCF_017094485.1 (Euryarchaeota); 5 of 15 orthologous groups of one pathway present.

- FabG, 3-oxoacyl-[acyl-carrier-protein] reductase (COG1028; EC 1.1.1.100): AArcS_RS01985 (WP_238478749.1, 231 aa), AArcS_RS02750 (WP_238478897.1, 253 aa), AArcS_RS03325 (WP_238479006.1, 245 aa), AArcS_RS04610 (WP_238479279.1, 262 aa), AArcS_RS04795 (WP_238479324.1, 236 aa), AArcS_RS07575 (WP_238479877.1, 258 aa), AArcS_RS10380 (WP_238477347.1, 264 aa), AArcS_RS10935 (WP_259372685.1, 147 aa), AArcS_RS11070 (WP_238477478.1, 250 aa), AArcS_RS11710 (WP_238477602.1, 246 aa), AArcS_RS13125 (WP_238477872.1, 266 aa)
  a (3R)-hydroxyacyl-[ACP] + NADP(+) = a 3-oxoacyl-[ACP] + NADPH + H(+)
- PaaJ, Acetyl-CoA acetyltransferase (COG0183; EC 2.3.1.9): AArcS_RS03055 (WP_238478955.1, 391 aa), AArcS_RS04555 (WP_238479262.1, 388 aa), AArcS_RS07735 (WP_238479908.1, 384 aa), AArcS_RS12485 (WP_238477749.1, 380 aa)
  2 acetyl-CoA = acetoacetyl-CoA + CoA
- FadB, 3-hydroxyacyl-CoA dehydrogenase (COG1250; EC 1.1.1.35): AArcS_RS02705 (WP_238478889.1, 287 aa), AArcS_RS09620 (WP_238477208.1, 656 aa)
  a (3S)-3-hydroxyacyl-CoA + NAD(+) = a 3-oxoacyl-CoA + NADH + H(+)
- CaiD, Enoyl-CoA hydratase/carnithine racemase (COG1024; EC 4.2.1.17;EC 4.2.1.149): AArcS_RS00195 (WP_238478419.1, 232 aa), AArcS_RS07305 (WP_238479825.1, 269 aa), AArcS_RS09620 (WP_238477208.1, 656 aa), AArcS_RS10425 (WP_238477356.1, 253 aa)
  (1) a 4-saturated-(3S)-3-hydroxyacyl-CoA = a (3E)-enoyl-CoA + H2O. (2) a (3S)-3-hydroxyacyl-CoA = a (2E)-enoyl-CoA + H2O; (R)-carnitinyl-CoA = crotonobetainyl-CoA + H2O
- CaiA, Acyl-CoA dehydrogenase (COG1960; EC 1.3.99.-): AArcS_RS03485 (WP_238479034.1, 382 aa), AArcS_RS03635 (WP_238479060.1, 382 aa), AArcS_RS03775 (WP_238479088.1, 386 aa), AArcS_RS03985 (WP_238479127.1, 387 aa), AArcS_RS04505 (WP_238479244.1, 406 aa), AArcS_RS09625 (WP_238477209.1, 383 aa), AArcS_RS10220 (WP_238477316.1, 613 aa), AArcS_RS10280 (WP_238477328.1, 396 aa)
Not found in this genome: AccA (COG0825), AccB (COG0511), AccC (COG0439), AccD (COG0777), FabD (COG0331), FabH (COG0332), FabA (COG0764), FabI (COG0623), FabB (COG0304), AcpP (COG0236)

Pathway or system: Fatty acids biosynthesis.
